DTDP-L-rhamnose biosynthesis in Sphaerotilus mobilis

Class: Carbohydrate biosynthesis. Proteins placed by automatic annotation (unreviewed entries).

Member: dTDP-4-dehydrorhamnose 3,5-epimerase (EC 5.1.3.13). Genes: EV685_3672 (A0A4Q7LBD6)
  dTDP-4-dehydro-6-deoxy-alpha-D-glucose = dTDP-4-dehydro-beta-L-rhamnose [RHEA:16969]
Member: dTDP-4-dehydrorhamnose reductase (EC 1.1.1.133). Genes: EV685_3670 (A0A4Q7LBD8)
  dTDP-beta-L-rhamnose + NADP(+) = dTDP-4-dehydro-beta-L-rhamnose + NADPH + H(+) [RHEA:21796]
